A KEGG organism pathway
Organism: Acidianus sulfidivorans (Prokaryotes > Archaea > Thermoproteota > Acidianus)
Derived from the reference map by orthology, which does not show that the pathway is active here.

Reaction sequence 1 (genes listed for only part of it)
(1) L-Aspartate => 4-Phospho-L-aspartate. ATP + L-Aspartate <=> ADP + 4-Phospho-L-aspartate (R00480, EC 2.7.2.4). Catalysed by aspartate kinase: DFR86_09590.
(2) 4-Phospho-L-aspartate => L-Aspartate 4-semialdehyde. L-Aspartate 4-semialdehyde + Orthophosphate + NADP+ <=> 4-Phospho-L-aspartate + NADPH + H+ (R02291, EC 1.2.1.11). Catalysed by aspartate-semialdehyde dehydrogenase: asd (DFR86_09595).
(3) L-Aspartate 4-semialdehyde <=> L-Homoserine. L-Homoserine + NAD+ <=> L-Aspartate 4-semialdehyde + NADH + H+ (R01773, EC 1.1.1.3). Catalysed by homoserine dehydrogenase: DFR86_08215. Alternatively: L-Homoserine + NADP+ <=> L-Aspartate 4-semialdehyde + NADPH + H+ (R01775, EC 1.1.1.3). Catalysed by homoserine dehydrogenase: DFR86_08215.
(4) L-Homoserine <=> O-Succinyl-L-homoserine. Reaction R01777. No gene is listed for this step.
(5) O-Succinyl-L-homoserine => L-Cystathionine. O-Succinyl-L-homoserine + L-Cysteine <=> L-Cystathionine + Succinate (R03260, EC 2.5.1.48). Catalysed by cystathionine gamma-synthase: DFR86_03270.
(6) From the product of step 3: L-Homoserine => O-Phospho-L-homoserine. Reaction R01771. No gene is listed for this step.
(7) O-Phospho-L-homoserine => L-Cystathionine. Reaction R13363. No gene is listed for this step.
(8) L-Cystathionine => L-Homocysteine. Reaction R01286. No gene is listed for this step.
(9) L-Homocysteine => L-Methionine. 5-Methyltetrahydropteroyltri-L-glutamate + L-Homocysteine <=> Tetrahydropteroyltri-L-glutamate + L-Methionine (R04405, EC 2.1.1.14). Catalysed by 5-methyltetrahydropteroyltriglutamate--homocysteine methyltransferase: DFR86_06090, DFR86_06095.

Reaction sequence 2 (genes listed for only part of it)
(1) L-Methionine => S-Adenosyl-L-methionine. Orthophosphate + Diphosphate + S-Adenosyl-L-methionine <=> ATP + L-Methionine + H2O (R00177, EC 2.5.1.6). Catalysed by S-adenosylmethionine synthetase: DFR86_07030.
(2) S-Adenosyl-L-methionine => S-Adenosyl-L-homocysteine. S-Adenosyl-L-methionine + DNA cytosine <=> S-Adenosyl-L-homocysteine + 5-Methylcytosine in DNA (R04858, EC 2.1.1.37). Catalysed by DNA (cytosine-5)-methyltransferase 1: dcm (DFR86_06570).
(3) S-Adenosyl-L-homocysteine => L-Homocysteine. S-Adenosyl-L-homocysteine + H2O <=> Adenosine + L-Homocysteine (R00192, EC 3.13.2.1). Catalysed by adenosylhomocysteinase: DFR86_07210.
(4) L-Serine + L-Homocysteine => L-Cystathionine. Reaction R01290. No gene is listed for this step.

Further reactions
S-Adenosyl-L-methionine => S-Adenosylmethioninamine. S-Adenosyl-L-methionine + H+ <=> S-Adenosylmethioninamine + CO2 (R00178, EC 4.1.1.50). Catalysed by S-adenosylmethionine decarboxylase: speD (DFR86_08555), speD (DFR86_09285).
S-Adenosylmethioninamine => 5'-Methylthioadenosine. S-Adenosylmethioninamine + Putrescine <=> 5'-Methylthioadenosine + Spermidine (R01920, EC 2.5.1.16). Catalysed by spermidine synthase: speE (DFR86_06595).
5'-Methylthioadenosine => S-Methyl-5-thio-D-ribose 1-phosphate. 5'-Methylthioadenosine + Orthophosphate <=> Adenine + S-Methyl-5-thio-D-ribose 1-phosphate (R01402, EC 2.4.2.28). Catalysed by 5'-methylthioadenosine phosphorylase: DFR86_10150, DFR86_03390, DFR86_04200, DFR86_10590.
5'-Methylthioadenosine => 5'-S-Methyl-5'-thioinosine. 5'-Methylthioadenosine + H2O <=> 5'-S-Methyl-5'-thioinosine + Ammonia (R09660, EC 3.5.4.31). Catalysed by 5-methylthioadenosine/S-adenosylhomocysteine deaminase: DFR86_05525.
S-Inosyl-L-homocysteine => S-Adenosyl-L-homocysteine. S-Adenosyl-L-homocysteine + H2O <=> S-Inosyl-L-homocysteine + Ammonia (R00193, EC 3.5.4.28). Catalysed by 5-methylthioadenosine/S-adenosylhomocysteine deaminase: DFR86_05525.
O-Acetyl-L-homoserine => L-Homocysteine. O-Acetyl-L-homoserine + Thiosulfate + Thioredoxin + H+ <=> L-Homocysteine + Sulfite + Thioredoxin disulfide + Acetate (R02026). Catalysed by cystathionine gamma-synthase: DFR86_03270.
O-Acetyl-L-homoserine => L-Cystathionine. O-Acetyl-L-homoserine + L-Cysteine <=> L-Cystathionine + Acetate (R03217, EC 2.5.1.48). Catalysed by cystathionine gamma-synthase: DFR86_03270.
O-Succinyl-L-homoserine => 2-Oxobutanoate. O-Succinyl-L-homoserine + H2O <=> 2-Oxobutanoate + Succinate + Ammonia (R00999, EC 2.5.1.48). Catalysed by cystathionine gamma-synthase: DFR86_03270.
O-Succinyl-L-homoserine => L-Homocysteine. O-Succinyl-L-homoserine + Hydrogen sulfide <=> L-Homocysteine + Succinate (R01288, EC 2.5.1.48). Catalysed by cystathionine gamma-synthase: DFR86_03270.
3-Sulfino-L-alanine => 3-Sulfinylpyruvate. 3-Sulfino-L-alanine + 2-Oxoglutarate <=> 3-Sulfinylpyruvate + L-Glutamate (R02619, EC 2.6.1.1). Catalysed by aspartate aminotransferase: DFR86_09510.
L-Cysteine <=> Mercaptopyruvate. L-Cysteine + 2-Oxoglutarate <=> Mercaptopyruvate + Glutamate (R00896, EC 2.6.1.1). Catalysed by aspartate aminotransferase: DFR86_09510.
L-Cysteate <=> 3-Sulfopyruvate. L-Cysteate + 2-Oxoglutarate <=> 3-Sulfopyruvate + L-Glutamate (R02433, EC 2.6.1.1). Catalysed by aspartate aminotransferase: DFR86_09510.
3-Phosphonooxypyruvate <=> 3-Phospho-D-glycerate. 3-Phospho-D-glycerate + NAD+ <=> 3-Phosphonooxypyruvate + NADH + H+ (R01513, EC 1.1.1.95). Catalysed by D-3-phosphoglycerate dehydrogenase / 2-oxoglutarate reductase: DFR86_09465.
(2R)-3-Sulfolactate <=> 3-Sulfopyruvate. (2R)-3-Sulfolactate + NAD+ <=> 3-Sulfopyruvate + NADH + H+ (R07136, EC 1.1.1.37). Catalysed by malate dehydrogenase: DFR86_01330.

Compounds on the reference map, across all species
S-Adenosyl-L-methionine; S-Adenosyl-L-homocysteine; Pyruvate; L-Alanine; L-Aspartate; Glutathione; Sulfate; L-Serine; L-Methionine; Sulfite; L-Cysteine; 2-Oxobutanoate; L-Homocysteine; 5'-Methylthioadenosine; 3-Phospho-D-glycerate; L-Homoserine; Hydrogen sulfide; Methanethiol; L-Aspartate 4-semialdehyde; L-Cystine; L-Cysteate; 3-Sulfino-L-alanine; D-Cysteine; Mercaptopyruvate; O-Acetyl-L-serine; O-Phospho-L-serine; O-Acetyl-L-homoserine; O-Succinyl-L-homoserine; S-Adenosylmethioninamine; 4-Methylthio-2-oxobutanoic acid; 1-Aminocyclopropane-1-carboxylate; L-Homocystine; Thiocysteine; Dehydroalanine; L-Cystathionine; (S)-2-Aminobutanoate; L-Methionine S-oxide; 4-Phospho-L-aspartate; 5-Methylthio-D-ribose; N-Formylmethionine; 3-Phosphonooxypyruvate; S-Inosyl-L-homocysteine; S-Ribosyl-L-homocysteine; S-Methyl-5-thio-D-ribose 1-phosphate; S-Methyl-5-thio-D-ribulose 1-phosphate; Nicotianamine; Aminoacyl-L-methionine; S-Glutathionyl-L-cysteine; 3-Sulfinylpyruvate; 3-Sulfopyruvate; 3-Mercaptolactate; S-Sulfo-L-cysteine; Ethylene; 3-(Methylthio)propanoate; Sulfur dioxide; 1-Deoxy-D-xylulose 5-phosphate; HSO3-; (S)-3-Sulfolactate; (2R)-3-Sulfolactate; 1,2-Dihydroxy-5-(methylthio)pent-1-en-3-one; 2,3-Diketo-5-methylthiopentyl-1-phosphate; 2-Hydroxy-3-keto-5-methylthiopentenyl-1-phosphate; N-Acyl-L-homoserine lactone; 5'-S-Methyl-5'-thioinosine; gamma-L-Glutamyl-L-2-aminobutyrate; Ophthalmate; S-Methyl-1-thio-D-xylulose 5-phosphate

The pathway described above: Cysteine and methionine metabolism - Acidianus sulfidivorans
KEGG pathway asul00270
Class: Metabolism > Amino acid metabolism

Cysteine and methionine are sulfur-containing amino acids. Cysteine is synthesized from serine through different pathways in different organism groups. In bacteria and plants, cysteine is converted from serine (via acetylserine) by transfer of hydrogen sulfide. In animals, methionine-derived homocysteine is used as sulfur source and its condensation product with serine (cystathionine) is converted to cysteine. Cysteine is metabolized to pyruvate in multiple routes. Methionine is an essential amino acid, which animals cannot synthesize. In bacteria and plants, methionine is synthesized from aspartate. S-Adenosylmethionine (SAM), synthesized from methionine and ATP, is a methyl group donor in many important transfer reactions including DNA methylation for regulation of gene expression. SAM may also be used to regenerate methionine in the methionine salvage pathway.

Related pathways
Glycolysis / Gluconeogenesis; Alanine, aspartate and glutamate metabolism; Glycine, serine and threonine metabolism; Valine, leucine and isoleucine biosynthesis; Taurine and hypotaurine metabolism; Glutathione metabolism; Pyruvate metabolism; Propanoate metabolism; Pantothenate and CoA biosynthesis; Terpenoid backbone biosynthesis; Sulfur metabolism
